# Riboflavin metabolism - Acinetobacter chinensis
KEGG pathway achi00740
Organism: Acinetobacter chinensis (Prokaryotes > Bacteria > other Gammaproteobacteria > Acinetobacter)
Projected from a reference pathway through KEGG orthologs, so not all of it need apply to this organism.
Class: Metabolism > Metabolism of cofactors and vitamins

Riboflavin biosynthesis, plants and bacteria, GTP => riboflavin/FMN/FAD (module M00125, complete in this genome)
1. GTP => 2,5-Diamino-6-(5-phospho-D-ribosylamino)pyrimidin-4(3H)-one. GTP + 4 H2O <=> Formate + 2,5-Diamino-6-(5-phospho-D-ribosylamino)pyrimidin-4(3H)-one + 2 Orthophosphate (R00425, EC 3.5.4.25). Catalysed by GTP cyclohydrolase II: ribA (CDG60_16155); 3,4-dihydroxy 2-butanone 4-phosphate synthase / GTP cyclohydrolase II: ribB (CDG60_01365).
2. 2,5-Diamino-6-(5-phospho-D-ribosylamino)pyrimidin-4(3H)-one => 5-Amino-6-(5'-phosphoribosylamino)uracil. 2,5-Diamino-6-(5-phospho-D-ribosylamino)pyrimidin-4(3H)-one + H2O <=> 5-Amino-6-(5'-phosphoribosylamino)uracil + Ammonia (R03459, EC 3.5.4.26). Catalysed by diaminohydroxyphosphoribosylaminopyrimidine deaminase / 5-amino-6-(5-phosphoribosylamino)uracil reductase: ribD (CDG60_01950).
3. 5-Amino-6-(5'-phosphoribosylamino)uracil => 5-Amino-6-(5'-phospho-D-ribitylamino)uracil. 5-Amino-6-(5'-phospho-D-ribitylamino)uracil + NADP+ <=> 5-Amino-6-(5'-phosphoribosylamino)uracil + NADPH + H+ (R03458, EC 1.1.1.193). Catalysed by diaminohydroxyphosphoribosylaminopyrimidine deaminase / 5-amino-6-(5-phosphoribosylamino)uracil reductase: ribD.
4. 5-Amino-6-(5'-phospho-D-ribitylamino)uracil => 5-Amino-6-(1-D-ribitylamino)uracil. Reaction R07280. No gene is listed for this step.
5. New starting compound: D-Ribulose 5-phosphate => L-3,4-Dihydroxybutan-2-one 4-phosphate. D-Ribulose 5-phosphate <=> L-3,4-Dihydroxybutan-2-one 4-phosphate + Formate (R07281, EC 4.1.99.12). Catalysed by 3,4-dihydroxy 2-butanone 4-phosphate synthase: ribB (CDG60_05385); 3,4-dihydroxy 2-butanone 4-phosphate synthase / GTP cyclohydrolase II: ribB.
6. 5-Amino-6-(1-D-ribitylamino)uracil + L-3,4-Dihydroxybutan-2-one 4-phosphate => 6,7-Dimethyl-8-(D-ribityl)lumazine. 5-Amino-6-(1-D-ribitylamino)uracil + L-3,4-Dihydroxybutan-2-one 4-phosphate <=> 6,7-Dimethyl-8-(D-ribityl)lumazine + 2 H2O + Orthophosphate (R04457, EC 2.5.1.78). Catalysed by 6,7-dimethyl-8-ribityllumazine synthase: CDG60_01360.
7. 6,7-Dimethyl-8-(D-ribityl)lumazine => Riboflavin. 2 6,7-Dimethyl-8-(D-ribityl)lumazine <=> Riboflavin + 5-Amino-6-(1-D-ribitylamino)uracil (R00066, EC 2.5.1.9). Catalysed by riboflavin synthase: CDG60_01960, CDG60_07845.
8. Riboflavin => FMN. ATP + Riboflavin <=> ADP + FMN (R00549, EC 2.7.1.26). Catalysed by riboflavin kinase / FMN adenylyltransferase: ribF (CDG60_00915).
9. FMN => FAD. ATP + FMN <=> Diphosphate + FAD (R00161, EC 2.7.7.2). Catalysed by riboflavin kinase / FMN adenylyltransferase: ribF.

Further reactions
FMN => Reduced FMN. Reduced FMN + NADP+ <=> FMN + NADPH + H+ (R05706, EC 1.5.1.38). Catalysed by FMN reductase: CDG60_09175, msuE (CDG60_17220).
Dimethylallyl diphosphate => Dimethylallyl phosphate. Dimethylallyl diphosphate + H2O <=> Dimethylallyl phosphate + Orthophosphate (R12896, EC 3.6.1.-). Catalysed by ADP-ribose diphosphatase: CDG60_02095.
Prenol => Dimethylallyl phosphate. Prenol + ATP <=> Dimethylallyl phosphate + ADP (R12897, EC 2.7.1.-). Catalysed by hydroxyethylthiazole kinase: CDG60_07620.

Modules complete in this genome
Riboflavin biosynthesis, plants and bacteria, GTP => riboflavin/FMN/FAD (M00125)
